# Cytoskeleton organisation > actin and tubulin folding > Prefoldin co-chaperone complex > component PFD3

Organism: Calamus simplicifolius
Source: MapMan bin assignment (PLAZA 5.0)

Genes assigned to this bin (3):
- CALSI_Maker00013218
- CALSI_Maker00019533
- CALSI_Maker00048884

Identifier: 20.3.2.3
Parent bin: Cytoskeleton organisation > actin and tubulin folding > Prefoldin co-chaperone complex
